Fatty acid biosynthesis in Oceanihabitans sediminis

Class: Lipid metabolism. Proteins placed by automatic annotation (unreviewed entries).

Member: beta-ketoacyl-[acyl-carrier-protein] synthase III (EC 2.3.1.180). Genes: fabH (DU428_09465, A0A368P3Y0), fabH (DU428_03165, A0A368P9C1)
  malonyl-[ACP] + acetyl-CoA + H(+) = 3-oxobutanoyl-[ACP] + CO2 + CoA [RHEA:12080]
Member: 3-oxoacyl-[acyl-carrier-protein] reductase (EC 1.1.1.100). Genes: fabG (DU428_06345, A0A368P854)
  a (3R)-hydroxyacyl-[ACP] + NADP(+) = a 3-oxoacyl-[ACP] + NADPH + H(+) [RHEA:17397]
Member: beta-ketoacyl-[acyl-carrier-protein] synthase I (EC 2.3.1.41); beta-ketoacyl-[acyl-carrier-protein] synthase II (EC 2.3.1.179). Genes: fabF (DU428_03335, A0A368P6I0)
  a fatty acyl-[ACP] + malonyl-[ACP] + H(+) = a 3-oxoacyl-[ACP] + holo-[ACP] + CO2 [RHEA:22836]
  (9Z)-hexadecenoyl-[ACP] + malonyl-[ACP] + H(+) = 3-oxo-(11Z)-octadecenoyl-[ACP] + holo-[ACP] + CO2 [RHEA:55040]
Other members. Genes: accB (DU428_03170, A0A368P7X0), acpP (DU428_02120, A0A368P8S5), acpP (DU428_03330, A0A368PB31)
